A KEGG organism pathway
Organism: Sphingorhabdus sp. YGSMI21 (Prokaryotes > Bacteria > Alphaproteobacteria > Sphingorhabdus)
Projected from a reference pathway through KEGG orthologs, so not all of it need apply to this organism.

Reaction sequence 1:
1. 5-Phospho-alpha-D-ribose 1-diphosphate + L-Glutamine => 5-Phosphoribosylamine. 5-Phosphoribosylamine + Diphosphate + L-Glutamate <=> L-Glutamine + 5-Phospho-alpha-D-ribose 1-diphosphate + H2O (R01072, EC 2.4.2.14). Catalysed by amidophosphoribosyltransferase: CHN51_17540.
2. 5-Phosphoribosylamine => 5'-Phosphoribosylglycinamide. ATP + 5-Phosphoribosylamine + Glycine <=> ADP + Orthophosphate + 5'-Phosphoribosylglycinamide (R04144, EC 6.3.4.13). Catalysed by phosphoribosylamine---glycine ligase: CHN51_11290.
3. 5'-Phosphoribosylglycinamide => 5'-Phosphoribosyl-N-formylglycinamide. 10-Formyltetrahydrofolate + 5'-Phosphoribosylglycinamide <=> Tetrahydrofolate + 5'-Phosphoribosyl-N-formylglycinamide (R04325, EC 2.1.2.2). Catalysed by phosphoribosylglycinamide formyltransferase 1: CHN51_18050. Alternatively: Formate + ATP + 5'-Phosphoribosylglycinamide <=> ADP + Orthophosphate + 5'-Phosphoribosyl-N-formylglycinamide (R06974, EC 6.3.1.21). Catalysed by phosphoribosylglycinamide formyltransferase 2: CHN51_11905.
4. 5'-Phosphoribosyl-N-formylglycinamide => 2-(Formamido)-N1-(5'-phosphoribosyl)acetamidine. ATP + 5'-Phosphoribosyl-N-formylglycinamide + L-Glutamine + H2O <=> ADP + Orthophosphate + 2-(Formamido)-N1-(5'-phosphoribosyl)acetamidine + L-Glutamate (R04463, EC 6.3.5.3). Catalysed by phosphoribosylformylglycinamidine synthase subunit PurS: CHN51_08840; phosphoribosylformylglycinamidine synthase subunit PurQ / glutaminase: CHN51_08835; phosphoribosylformylglycinamidine synthase subunit PurL: CHN51_03160.
5. 2-(Formamido)-N1-(5'-phosphoribosyl)acetamidine => Aminoimidazole ribotide. ATP + 2-(Formamido)-N1-(5'-phosphoribosyl)acetamidine <=> ADP + Orthophosphate + Aminoimidazole ribotide (R04208, EC 6.3.3.1). Catalysed by phosphoribosylformylglycinamidine cyclo-ligase: CHN51_18045.
6. Aminoimidazole ribotide => 5-Carboxyamino-1-(5-phospho-D-ribosyl)imidazole. ATP + Aminoimidazole ribotide + HCO3- <=> ADP + Orthophosphate + 5-Carboxyamino-1-(5-phospho-D-ribosyl)imidazole (R07404, EC 6.3.4.18). Catalysed by 5-(carboxyamino)imidazole ribonucleotide synthase: CHN51_01760.
7. 5-Carboxyamino-1-(5-phospho-D-ribosyl)imidazole <=> 1-(5-Phospho-D-ribosyl)-5-amino-4-imidazolecarboxylate (R07405, EC 5.4.99.18). Catalysed by 5-(carboxyamino)imidazole ribonucleotide mutase: purE (CHN51_01755).
8. 1-(5-Phospho-D-ribosyl)-5-amino-4-imidazolecarboxylate <=> 1-(5'-Phosphoribosyl)-5-amino-4-(N-succinocarboxamide)-imidazole. ATP + 1-(5-Phospho-D-ribosyl)-5-amino-4-imidazolecarboxylate + L-Aspartate <=> ADP + Orthophosphate + 1-(5'-Phosphoribosyl)-5-amino-4-(N-succinocarboxamide)-imidazole (R04591, EC 6.3.2.6). Catalysed by phosphoribosylaminoimidazole-succinocarboxamide synthase: CHN51_08850.
9. 1-(5'-Phosphoribosyl)-5-amino-4-(N-succinocarboxamide)-imidazole <=> 1-(5'-Phosphoribosyl)-5-amino-4-imidazolecarboxamide. 1-(5'-Phosphoribosyl)-5-amino-4-(N-succinocarboxamide)-imidazole <=> Fumarate + 1-(5'-Phosphoribosyl)-5-amino-4-imidazolecarboxamide (R04559, EC 4.3.2.2). Catalysed by adenylosuccinate lyase: CHN51_17360.
10. 1-(5'-Phosphoribosyl)-5-amino-4-imidazolecarboxamide => 1-(5'-Phosphoribosyl)-5-formamido-4-imidazolecarboxamide. 10-Formyltetrahydrofolate + 1-(5'-Phosphoribosyl)-5-amino-4-imidazolecarboxamide <=> Tetrahydrofolate + 1-(5'-Phosphoribosyl)-5-formamido-4-imidazolecarboxamide (R04560, EC 2.1.2.3). Catalysed by phosphoribosylaminoimidazolecarboxamide formyltransferase / IMP cyclohydrolase: CHN51_01800.
11. 1-(5'-Phosphoribosyl)-5-formamido-4-imidazolecarboxamide <=> IMP. IMP + H2O <=> 1-(5'-Phosphoribosyl)-5-formamido-4-imidazolecarboxamide (R01127, EC 3.5.4.10). Catalysed by phosphoribosylaminoimidazolecarboxamide formyltransferase / IMP cyclohydrolase: CHN51_01800.

Reaction sequence 2 (genes listed for only part of it):
1. AMP => IMP. Reaction R00181. No gene is listed for this step.
2. IMP => Inosine. IMP + H2O <=> Inosine + Orthophosphate (R01126, EC 3.1.3.5). Catalysed by 5'/3'-nucleotidase: CHN51_09640.
3. From the substrate of step 1: AMP => Adenosine. AMP + H2O <=> Adenosine + Orthophosphate (R00183, EC 3.1.3.5). Catalysed by 5'/3'-nucleotidase: CHN51_09640.
4. Adenosine => Inosine. Adenosine + H2O <=> Inosine + Ammonia (R01560, EC 3.5.4.4). Catalysed by purine-nucleoside/S-methyl-5'-thioadenosine phosphorylase / adenosine deaminase: CHN51_02105.
5. Inosine <=> Hypoxanthine. Inosine + Orthophosphate <=> Hypoxanthine + alpha-D-Ribose 1-phosphate (R01863, EC 2.4.2.1). Catalysed by purine-nucleoside/S-methyl-5'-thioadenosine phosphorylase / adenosine deaminase: CHN51_02105.
6. Hypoxanthine => Xanthine. Hypoxanthine + NAD+ + H2O <=> Xanthine + NADH + H+ (R01768, EC 1.17.1.4). Catalysed by xanthine dehydrogenase YagR molybdenum-binding subunit: CHN51_13785; xanthine dehydrogenase YagS FAD-binding subunit: CHN51_13790; xanthine dehydrogenase YagT iron-sulfur-binding subunit: CHN51_13795.
7. Xanthine => Urate. Xanthine + NAD+ + H2O <=> Urate + NADH + H+ (R02103, EC 1.17.1.4). Catalysed by xanthine dehydrogenase YagR molybdenum-binding subunit: CHN51_13785; xanthine dehydrogenase YagS FAD-binding subunit: CHN51_13790; xanthine dehydrogenase YagT iron-sulfur-binding subunit: CHN51_13795.

Reaction sequence 3:
1. IMP => Xanthosine 5'-phosphate. IMP + NAD+ + H2O <=> Xanthosine 5'-phosphate + NADH + H+ (R01130, EC 1.1.1.205). Catalysed by IMP dehydrogenase: CHN51_17620.
2. Xanthosine 5'-phosphate => GMP. ATP + Xanthosine 5'-phosphate + Ammonia <=> AMP + Diphosphate + GMP (R01230, EC 6.3.5.2). Catalysed by GMP synthase (glutamine-hydrolysing): CHN51_03290. Alternatively: ATP + Xanthosine 5'-phosphate + L-Glutamine + H2O <=> AMP + Diphosphate + GMP + L-Glutamate (R01231, EC 6.3.5.2). Catalysed by GMP synthase (glutamine-hydrolysing): CHN51_03290.
3. GMP <=> GDP. ATP + GMP <=> ADP + GDP (R00332, EC 2.7.4.8). Catalysed by guanylate kinase: CHN51_09950.
4. GDP <=> GTP. ATP + GDP <=> ADP + GTP (R00330, EC 2.7.4.6). Catalysed by nucleoside-diphosphate kinase: CHN51_18095.

Reaction sequence 4:
1. IMP => N6-(1,2-Dicarboxyethyl)-AMP. GTP + IMP + L-Aspartate <=> GDP + Orthophosphate + N6-(1,2-Dicarboxyethyl)-AMP (R01135, EC 6.3.4.4). Catalysed by adenylosuccinate synthase: CHN51_04085.
2. N6-(1,2-Dicarboxyethyl)-AMP => AMP. N6-(1,2-Dicarboxyethyl)-AMP <=> Fumarate + AMP (R01083, EC 4.3.2.2). Catalysed by adenylosuccinate lyase: CHN51_17360.
3. AMP <=> ADP. ATP + AMP <=> 2 ADP (R00127, EC 2.7.4.3). Catalysed by adenylate kinase: CHN51_01085.
4. ADP <=> ATP. ATP + NDP <=> ADP + Nucleoside triphosphate (R00331, EC 2.7.4.6). Catalysed by nucleoside-diphosphate kinase: CHN51_18095.

Reaction sequence 5:
1. ADP => dADP. dADP + Thioredoxin disulfide + H2O <=> Thioredoxin + ADP (R02017, EC 1.17.4.1). Catalysed by ribonucleoside-diphosphate reductase alpha chain: CHN51_11490; ribonucleoside-diphosphate reductase beta chain: CHN51_11500.
2. dADP <=> dATP. ATP + dADP <=> ADP + dATP (R01137, EC 2.7.4.6). Catalysed by nucleoside-diphosphate kinase: CHN51_18095.
3. New starting compound: GDP => dGDP. dGDP + Thioredoxin disulfide + H2O <=> GDP + Thioredoxin (R02019, EC 1.17.4.1). Catalysed by ribonucleoside-diphosphate reductase alpha chain: CHN51_11490; ribonucleoside-diphosphate reductase beta chain: CHN51_11500.
4. dGDP <=> dGTP. ATP + dGDP <=> ADP + dGTP (R01857, EC 2.7.4.6). Catalysed by nucleoside-diphosphate kinase: CHN51_18095.
5. New starting compound: CDP => dCDP. dCDP + Thioredoxin disulfide + H2O <=> Thioredoxin + CDP (R02024, EC 1.17.4.1). Catalysed by ribonucleoside-diphosphate reductase alpha chain: CHN51_11490; ribonucleoside-diphosphate reductase beta chain: CHN51_11500.
6. dCDP => dCTP. ATP + dCDP <=> ADP + dCTP (R02326, EC 2.7.4.6). Catalysed by nucleoside-diphosphate kinase: CHN51_18095.
7. New starting compound: UDP => dUDP. dUDP + Thioredoxin disulfide + H2O <=> Thioredoxin + UDP (R02018, EC 1.17.4.1). Catalysed by ribonucleoside-diphosphate reductase alpha chain: CHN51_11490; ribonucleoside-diphosphate reductase beta chain: CHN51_11500.
8. dUDP => dUTP. ATP + dUDP <=> ADP + dUTP (R02331, EC 2.7.4.6). Catalysed by nucleoside-diphosphate kinase: CHN51_18095.

Reaction sequence 6 (genes listed for only part of it):
1. GMP => Guanosine. GMP + H2O <=> Guanosine + Orthophosphate (R01227, EC 3.1.3.5). Catalysed by 5'/3'-nucleotidase: CHN51_09640.
2. Guanosine <=> Guanine. Guanosine + Orthophosphate <=> Guanine + alpha-D-Ribose 1-phosphate (R02147, EC 2.4.2.1). Catalysed by purine-nucleoside/S-methyl-5'-thioadenosine phosphorylase / adenosine deaminase: CHN51_02105.
3. Guanine => Xanthine. Reaction R01676. No gene is listed for this step.
4. Xanthine => Urate. Reaction R02103 (CHN51_13785, CHN51_13790, CHN51_13795), as in step 7 of reaction sequence 2.

Further reactions:
D-Ribose 5-phosphate => 5-Phospho-alpha-D-ribose 1-diphosphate. ATP + D-Ribose 5-phosphate <=> AMP + 5-Phospho-alpha-D-ribose 1-diphosphate (R01049, EC 2.7.6.1). Catalysed by ribose-phosphate pyrophosphokinase: CHN51_05720.
1-(5'-Phosphoribosyl)-5-amino-4-imidazolecarboxamide <=> 5-Amino-4-imidazolecarboxyamide. 1-(5'-Phosphoribosyl)-5-amino-4-imidazolecarboxamide + Diphosphate <=> 5-Amino-4-imidazolecarboxyamide + 5-Phospho-alpha-D-ribose 1-diphosphate (R04378, EC 2.4.2.7). Catalysed by adenine phosphoribosyltransferase: CHN51_03735.
AMP => Adenine. AMP + H2O <=> Adenine + D-Ribose 5-phosphate (R00182, EC 3.2.2.4). Catalysed by AMP nucleosidase: CHN51_02780.
dAMP <=> dADP. ATP + dAMP <=> ADP + dADP (R01547, EC 2.7.4.3). Catalysed by adenylate kinase: CHN51_01085.
dAMP <=> Deoxyadenosine. dAMP + H2O <=> Deoxyadenosine + Orthophosphate (R02088, EC 3.1.3.5). Catalysed by 5'/3'-nucleotidase: CHN51_09640.
AMP <=> Adenine. AMP + Diphosphate <=> Adenine + 5-Phospho-alpha-D-ribose 1-diphosphate (R00190, EC 2.4.2.7). Catalysed by adenine phosphoribosyltransferase: CHN51_03735.
Adenosine <=> Adenine. Adenosine + Orthophosphate <=> Adenine + alpha-D-Ribose 1-phosphate (R01561, EC 2.4.2.1). Catalysed by purine-nucleoside/S-methyl-5'-thioadenosine phosphorylase / adenosine deaminase: CHN51_02105.
Xanthosine 5'-phosphate => Xanthosine. Xanthosine 5'-phosphate + H2O <=> Xanthosine + Orthophosphate (R02719, EC 3.1.3.5). Catalysed by 5'/3'-nucleotidase: CHN51_09640.
(S)-Ureidoglycolate <=> Urea + Glyoxylate. (S)-Ureidoglycolate <=> Glyoxylate + Urea (R00776, EC 4.3.2.3). Catalysed by ureidoglycolate lyase: CHN51_07410.
ATP => AMP. ATP + H2O <=> AMP + Diphosphate (R00087, EC 3.6.1.9). Catalysed by nucleoside triphosphate diphosphatase: CHN51_14990.
ATP => 3',5'-Cyclic AMP. ATP <=> 3',5'-Cyclic AMP + Diphosphate (R00089, EC 4.6.1.1). Catalysed by adenylate cyclase: CHN51_01395, CHN51_11615.
3',5'-Cyclic AMP => AMP. 3',5'-Cyclic AMP + H2O <=> AMP (R00191, EC 3.1.4.53). Catalysed by 3',5'-cyclic-AMP phosphodiesterase: CHN51_02750.
dGTP => dGMP. dGTP + H2O <=> dGMP + Diphosphate (R01855, EC 3.6.1.-). Catalysed by XTP/dITP diphosphohydrolase: rdgB (CHN51_12330).
dGMP <=> Deoxyguanosine. dGMP + H2O <=> Deoxyguanosine + Orthophosphate (R01968, EC 3.1.3.5). Catalysed by 5'/3'-nucleotidase: CHN51_09640.
dGMP <=> dGDP. ATP + dGMP <=> ADP + dGDP (R02090, EC 2.7.4.8). Catalysed by guanylate kinase: CHN51_09950.
N6-Succino-2-amino-2'-deoxyadenylate => dZMP. N6-Succino-2-amino-2'-deoxyadenylate <=> dZMP + Fumarate (R12851, EC 4.3.2.2). Catalysed by adenylosuccinate lyase: CHN51_17360.
dZMP => dZDP. dZMP + ATP <=> dZDP + ADP (R12852, EC 2.7.4.8). Catalysed by guanylate kinase: CHN51_09950.
dZDP => dZTP. dZDP + ATP <=> dZTP + ADP (R12853, EC 2.7.4.6). Catalysed by nucleoside-diphosphate kinase: CHN51_18095.
dGTP => Deoxyguanosine. dGTP + H2O <=> Deoxyguanosine + Triphosphate (R01856, EC 3.1.5.1). Catalysed by dGTPase: CHN51_12025.
GTP => GMP. GTP + H2O <=> GMP + Diphosphate (R00426, EC 3.6.1.9). Catalysed by nucleoside triphosphate diphosphatase: CHN51_14990.
GTP => Guanosine 3'-diphosphate 5'-triphosphate. ATP + GTP <=> AMP + Guanosine 3'-diphosphate 5'-triphosphate (R00429, EC 2.7.6.5). Catalysed by GTP diphosphokinase / guanosine-3',5'-bis(diphosphate) 3'-diphosphatase: CHN51_03540.
Guanosine 3'-diphosphate 5'-triphosphate <=> Guanosine 3',5'-bis(diphosphate). Guanosine 3'-diphosphate 5'-triphosphate + H2O <=> Guanosine 3',5'-bis(diphosphate) + Orthophosphate (R03409, EC 3.6.1.11, 3.6.1.40). Catalysed by exopolyphosphatase / guanosine-5'-triphosphate,3'-diphosphate pyrophosphatase: CHN51_13705, CHN51_18025.
Guanosine 3',5'-bis(diphosphate) <=> GDP. Guanosine 3',5'-bis(diphosphate) + H2O <=> GDP + Diphosphate (R00336, EC 3.1.7.2). Catalysed by GTP diphosphokinase / guanosine-3',5'-bis(diphosphate) 3'-diphosphatase: CHN51_03540.
GTP => 3',5'-Cyclic GMP. GTP <=> 3',5'-Cyclic GMP + Diphosphate (R00434, EC 4.6.1.1). Catalysed by adenylate cyclase: CHN51_01395, CHN51_11615.
IDP <=> ITP. ATP + IDP <=> ADP + ITP (R00722, EC 2.7.4.6). Catalysed by nucleoside-diphosphate kinase: CHN51_18095.
ITP => IMP. ITP + H2O <=> IMP + Diphosphate (R00720, EC 3.6.1.66). Catalysed by XTP/dITP diphosphohydrolase: rdgB; nucleoside triphosphate diphosphatase: CHN51_14990.
ADP-ribose => D-Ribose 5-phosphate. ADP-ribose + H2O <=> AMP + D-Ribose 5-phosphate (R01054, EC 3.6.1.13, 3.6.1.-). Catalysed by ADP-ribose diphosphatase: CHN51_18195.
XTP => Xanthosine 5'-phosphate. XTP + H2O <=> Xanthosine 5'-phosphate + Diphosphate (R02720, EC 3.6.1.66). Catalysed by XTP/dITP diphosphohydrolase: rdgB.
dIDP <=> dITP. ATP + dIDP <=> ADP + dITP (R03530, EC 2.7.4.6). Catalysed by nucleoside-diphosphate kinase: CHN51_18095.
dITP => 2'-Deoxyinosine 5'-phosphate. dITP + H2O <=> 2'-Deoxyinosine 5'-phosphate + Diphosphate (R03531, EC 3.6.1.66). Catalysed by XTP/dITP diphosphohydrolase: rdgB.
3'-AMP => Adenosine. 3'-AMP + H2O <=> Adenosine + Orthophosphate (R01562, EC 3.1.3.6). Catalysed by 5'/3'-nucleotidase: CHN51_09640.
Guanosine 3'-phosphate => Guanosine. Guanosine 3'-phosphate + H2O <=> Guanosine + Orthophosphate (R02148, EC 3.1.3.6). Catalysed by 5'/3'-nucleotidase: CHN51_09640.
Sulfate => Adenylyl sulfate. ATP + Sulfate <=> Diphosphate + Adenylyl sulfate (R00529, EC 2.7.7.4). Catalysed by bifunctional enzyme CysN/CysC: CHN51_12655; sulfate adenylyltransferase subunit 2: CHN51_12650.
Adenylyl sulfate => 3'-Phosphoadenylyl sulfate. ATP + Adenylyl sulfate <=> ADP + 3'-Phosphoadenylyl sulfate (R00509, EC 2.7.1.25). Catalysed by bifunctional enzyme CysN/CysC: CHN51_12655.

Compounds on the reference map, across all species:
ATP; ADP; CO2; Ammonia; AMP; GDP; Glycine; DNA; GTP; RNA; Glyoxylate; 3'-Phosphoadenylyl sulfate; Adenosine 3',5'-bisphosphate; Sulfate; L-Glutamine; ITP; Urea; IDP; D-Ribose 5-phosphate; 5-Phospho-alpha-D-ribose 1-diphosphate; IMP; dATP; GMP; Adenine; Carbamoyl phosphate; dADP; Oxalate; Adenosine; Adenylyl sulfate; Guanine; Hypoxanthine; dGTP; HCO3-; Inosine; ADP-ribose; Deoxyguanosine; dAMP; dGDP; dGMP; Urate; Xanthine; Guanosine; Allantoate; Deoxyadenosine; 3',5'-Cyclic AMP; (S)-Ureidoglycolate; alpha-D-Ribose 1-phosphate; Xanthosine 5'-phosphate; XTP; Oxalureate; 3',5'-Cyclic GMP; Guanosine 3',5'-bis(diphosphate); P1,P4-Bis(5'-adenosyl)tetraphosphate; P1,P4-Bis(5'-guanosyl) tetraphosphate; dIDP; dITP; 3'-AMP; Oxamate; Xanthosine; (S)-Ureidoglycine; (R)(-)-Allantoin; (S)-Allantoin; 2',3'-Cyclic AMP; N-Formiminoglycine; 5-Phosphoribosylamine; Aminoimidazole ribotide; Adenosine tetraphosphate; Inosine 5'-tetraphosphate; N6-(1,2-Dicarboxyethyl)-AMP; 5'-Phosphoribosylglycinamide; 5-Amino-4-imidazolecarboxyamide; 5'-Phosphoribosyl-N-formylglycinamide; P1,P4-Bis(5'-xanthosyl) tetraphosphate; Guanosine 3'-diphosphate 5'-triphosphate; 2-(Formamido)-N1-(5'-phosphoribosyl)acetamidine; 1-(5'-Phosphoribosyl)-5-amino-4-imidazolecarboxamide; 1-(5'-Phosphoribosyl)-5-formamido-4-imidazolecarboxamide; 1-(5-Phospho-D-ribosyl)-5-amino-4-imidazolecarboxylate; 1-(5'-Phosphoribosyl)-5-amino-4-(N-succinocarboxamide)-imidazole; 5-Aminoimidazole; Deoxyinosine; Urate-3-ribonucleoside; 5-Ureido-4-imidazole carboxylate; 5-Amino-4-imidazole carboxylate; Acetyl adenylate; Guanosine 3'-phosphate; 2',3'-Cyclic GMP; Imidazolone; 2'-Deoxyinosine 5'-phosphate; P1,P3-Bis(5'-adenosyl) triphosphate; 5'-Benzoylphosphoadenosine; 5'-Butyrylphosphoinosine; 5-Hydroxyisourate; 5-Hydroxy-2-oxo-4-ureido-2,5-dihydro-1H-imidazole-5-carboxylate; 5-Carboxyamino-1-(5-phospho-D-ribosyl)imidazole; N6-Succino-2-amino-2'-deoxyadenylate; dZMP; dZDP; dZTP; 8-Hydroxyadenine; 2,8-Dihydroxyadenine

This pathway is Purine metabolism - Sphingorhabdus sp. YGSMI21.
KEGG pathway sphy00230
Class: Metabolism > Nucleotide metabolism

Modules complete in this genome:
De novo purine biosynthesis, PRPP + glutamine => IMP (M00048)
Adenine ribonucleotide biosynthesis, IMP => ADP,ATP (M00049)
Guanine ribonucleotide biosynthesis, IMP => GDP,GTP (M00050)
Deoxyribonucleotide biosynthesis, ADP/GDP/CDP/UDP => dATP/dGTP/dCTP/dUTP (M00053)
PRPP biosynthesis, ribose-5P => PRPP (M00005)
Adenine ribonucleotide degradation, AMP => Urate (M00958)

Related pathways:
Pentose phosphate pathway; Arginine biosynthesis; Alanine, aspartate and glutamate metabolism; Glycine, serine and threonine metabolism; Histidine metabolism; Glyoxylate and dicarboxylate metabolism; Thiamine metabolism; Riboflavin metabolism; Folate biosynthesis
